7-cyano-7-deazaguanine biosynthesis in Petrimonas mucosa

Class: Purine metabolism. Proteins placed by automatic annotation (unreviewed entries).

Member: 6-carboxytetrahydropterin synthase (EC 4.1.2.50). Genes: queD (ING2E5A_0196, A0A1G4G3F9)
  7,8-dihydroneopterin 3'-triphosphate + H2O = 6-carboxy-5,6,7,8-tetrahydropterin + triphosphate + acetaldehyde + 2 H(+) [RHEA:27966]
Member: 7-carboxy-7-deazaguanine synthase (EC 4.3.99.3). Genes: queE (ING2E5A_0195, A0A1G4G3F0)
  6-carboxy-5,6,7,8-tetrahydropterin + H(+) = 7-carboxy-7-carbaguanine + NH4(+) [RHEA:27974]
Member: 7-cyano-7-deazaguanine synthase (EC 6.3.4.20). Genes: queC (ING2E5A_1622, A0A1G4G7C7)
  7-carboxy-7-carbaguanine + NH4(+) + 2 ATP = 7-cyano-7-carbaguanine + 2 AMP + 2 diphosphate + 2 H(+) [RHEA:27982]
